Carbohydrate-active enzymes of one genome, by CAZy family (locus or protein name [GenBank protein]).
Glycoside Hydrolases (GH) in 127 proteins; GlycosylTransferases (GT) in 59 proteins; Polysaccharide Lyases (PL) in 4 proteins; Carbohydrate Esterases (CE) in 7 proteins; Auxiliary Activitys (AA) in 2 proteins; Carbohydrate-Binding Modules (CBM) in 55 proteins

GH1 (3): ACO229_26310 [XRE14635.1]; ACO229_03525 [XRE15360.1]; ACO229_25610 [XRE17446.1]
GH2 (5): ACO229_25455 [XRE14473.1]; ACO229_04030 [XRE15461.1]; ACO229_21570 (fragment) [XRE13759.1]; ACO229_21340 [XRE13713.1]; ACO229_06260 [XRE15878.1]
GH3 (8): ACO229_14940 [XRE12493.1]; ACO229_20515 [XRE13553.1]; ACO229_01025 [XRE17278.1]; ACO229_22340 [XRE13905.1]; ACO229_12355 [XRE17043.1]; ACO229_08450 [XRE16298.1]; ACO229_00255 [XRE14750.1]; ACO229_23095 [XRE14043.1]
GH4 (2): ACO229_04460 (MelA) [XRE15546.1]; ACO229_11030 [XRE16795.1]
GH5 (2): ACO229_14915 [XRE12488.1]; ACO229_08015 [XRE16214.1]
GH6 (1): ACO229_03805 [XRE15416.1]
GH10 (1): ACO229_10430 [XRE16680.1]
GH10+CBM2 (1): ACO229_15845 [XRE12662.1]
GH13 (9): ACO229_12770 [XRE17124.1]; ACO229_03515 [XRE15358.1]; ACO229_26425 [XRE14656.1]; ACO229_01940 [XRE15066.1]; ACO229_03780 [XRE15411.1]; ACO229_26420 (TreS) [XRE17454.1]; ACO229_24795 [XRE14351.1]; ACO229_02845 (TreY) [XRE15236.1]; ACO229_22165 [XRE13871.1]
GH13+CBM48+GH13 (1): ACO229_17800 (PulA) [XRE13036.1]
GH15 (2): ACO229_25350 [XRE14454.1]; ACO229_11950 [XRE16967.1]
GH16 (3): ACO229_00640 [XRE14818.1]; ACO229_20410 [XRE13532.1]; ACO229_03800 (BglS) [XRE15415.1]
GH16+CBM13 (1): ACO229_17170 [XRE12914.1]
GH18 (2): ACO229_05405 [XRE15722.1]; ACO229_12030 [XRE16983.1]
GH18+CBM5 (1): ACO229_23795 [XRE14167.1]
GH20 (2): ACO229_15775 [XRE12649.1]; ACO229_24970 [XRE14385.1]
GH25 (1): ACO229_00655 [XRE14821.1]
GH27 (1): ACO229_04025 [XRE15460.1]
GH27+CBM51 (1): ACO229_02025 [XRE15083.1]
GH29 (1): ACO229_11855 [XRE16949.1]
GH30+CBM13 (1): ACO229_06110 [XRE15849.1]
GH31 (3): ACO229_26305 (YicI) [XRE14634.1]; ACO229_07430 [XRE16101.1]; ACO229_02965 [XRE15260.1]
GH35 (1): ACO229_01245 [XRE14932.1]
GH36 (4): ACO229_02055 [XRE15089.1]; ACO229_25450 [XRE14472.1]; ACO229_04020 [XRE15459.1]; ACO229_02815 [XRE15230.1]
GH38 (1): ACO229_12130 [XRE17003.1]
GH39 (2): ACO229_19840 [XRE13428.1]; ACO229_07680 [XRE16148.1]
GH42 (2): ACO229_17735 [XRE13023.1]; ACO229_26250 [XRE14623.1]
GH43 (6): ACO229_01115 [XRE14907.1]; ACO229_10525 [XRE16697.1]; ACO229_02810 [XRE15229.1]; ACO229_03880 [XRE15431.1]; ACO229_07500 [XRE16114.1]; ACO229_03740 [XRE15403.1]
GH43+CBM35 (1): ACO229_11940 [XRE16965.1]
GH43+CBM91 (1): ACO229_23105 (fragment) [XRE14044.1]
GH51 (4): ACO229_07435 [XRE16102.1]; ACO229_19310 [XRE13327.1]; ACO229_07615 [XRE16137.1]; ACO229_07405 [XRE16096.1]
GH55 (1): ACO229_25425 [XRE14467.1]
GH59 (1): ACO229_03980 [XRE15451.1]
GH63 (1): ACO229_21225 (fragment) [XRE13691.1]
GH64 (1): ACO229_21840 [XRE13811.1]
GH64+CBM13 (1): ACO229_04950 [XRE15642.1]
GH65 (1): ACO229_07830 [XRE16177.1]
GH67 (1): ACO229_19790 [XRE13418.1]
GH76 (5): ACO229_22185 [XRE13875.1]; ACO229_09715 [XRE16539.1]; ACO229_09505 [XRE16499.1]; ACO229_09725 [XRE16541.1]; ACO229_14505 [XRE12409.1]
GH77 (1): ACO229_15275 (MalQ) [XRE17372.1]
GH78 (1): ACO229_13850 [XRE12285.1]
GH89 (1): ACO229_08710 [XRE16346.1]
GH92 (1): ACO229_12115 [XRE17000.1]
GH93 (1): ACO229_04920 [XRE15636.1]
GH93+CBMnc (1): ACO229_07925 [XRE16196.1]
GH95 (1): ACO229_04005 [XRE15456.1]
GH97+CBM35+CBM5 (1): ACO229_09690 [XRE16534.1]
GH97+CBM51 (1): ACO229_09770 [XRE16550.1]
GH114 (1): ACO229_24905 [XRE14372.1]
GH125 (1): ACO229_14945 [XRE12494.1]
GH127 (1): ACO229_14050 [XRE12324.1]
GH146 (1): ACO229_09930 [XRE16580.1]
GH154 (1): ACO229_19680 [XRE13397.1]
GH172 (1): ACO229_11455 [XRE16875.1]
GH176 (1): ACO229_02975 [XRE15262.1]
GH184 (3): ACO229_06565 [XRE15937.1]; ACO229_16250 [XRE12740.1]; ACO229_22005 [XRE13839.1]
GHnc (3): ACO229_25005 [XRE14392.1]; ACO229_25375 [XRE14458.1]; ACO229_11105 [XRE16810.1]
GT1 (6): ACO229_04340 (fragment) [XRE15523.1]; ACO229_13935 [XRE12302.1]; ACO229_02140 [XRE15104.1]; ACO229_01325 [XRE14946.1]; ACO229_13445 [XRE17252.1]; ACO229_04335 [XRE15522.1]
GT2 (15): ACO229_14635 [XRE12433.1]; ACO229_14190 [XRE12350.1]; ACO229_14430 [XRE12394.1]; ACO229_25110 [XRE14409.1]; ACO229_25820 [XRE14542.1]; ACO229_18010 [XRE13078.1]; ACO229_06315 [XRE15889.1]; ACO229_17465 [XRE12973.1]; ACO229_16435 [XRE12776.1]; ACO229_00080 [XRE14715.1]; ACO229_20820 [XRE13612.1]; ACO229_25840 [XRE14546.1]; ACO229_24345 [XRE14267.1]; ACO229_25775 [XRE14533.1]; ACO229_25750 [XRE14528.1]
GT4 (20): ACO229_24335 [XRE14265.1]; ACO229_18150 [XRE13105.1]; ACO229_11515 [XRE16885.1]; ACO229_16445 [XRE12778.1]; ACO229_18025 [XRE13081.1]; ACO229_23385 [XRE14092.1]; ACO229_17965 [XRE13069.1]; ACO229_19635 [XRE13389.1]; ACO229_17130 [XRE12907.1]; ACO229_24045 (MshA) [XRE14212.1]; ACO229_10475 (GlgA) [XRE16688.1]; ACO229_02690 [XRE15205.1]; ACO229_23380 [XRE14091.1]; ACO229_18020 [XRE13080.1]; ACO229_17995 [XRE13075.1]; ACO229_26025 [XRE14583.1]; ACO229_05110 [XRE17298.1]; ACO229_16450 [XRE12779.1]; ACO229_26010 [XRE14580.1]; ACO229_24320 [XRE14262.1]
GT8 (1): ACO229_16070 [XRE12706.1]
GT9 (2): ACO229_16440 [XRE12777.1]; ACO229_16470 [XRE12783.1]
GT20 (1): ACO229_24155 (OtsB) [XRE14234.1]
GT28 (2): ACO229_12300 (MurG) [XRE17033.1]; ACO229_01205 [XRE14925.1]
GT32 (1): ACO229_25800 [XRE14538.1]
GT35 (1): ACO229_26430 (GlgP) [XRE14657.1]
GT39 (1): ACO229_24980 [XRE14387.1]
GT51 (3): ACO229_21250 [XRE13696.1]; ACO229_23690 [XRE14148.1]; ACO229_21255 [XRE13697.1]
GT94 (2): ACO229_18000 [XRE13076.1]; ACO229_24310 [XRE14260.1]
GT119 (2): ACO229_21775 [XRE13798.1]; ACO229_12305 [XRE17034.1]
GTnc (2): ACO229_25725 [XRE14524.1]; ACO229_25755 [XRE14529.1]
PL1+PL9 (1): ACO229_02420 [XRE15157.1]
PL33 (1): ACO229_19690 [XRE13399.1]
PL42 (1): ACO229_12480 [XRE17067.1]
CE1 (1): ACO229_04905 [XRE15633.1]
CE7 (2): ACO229_25030 [XRE14397.1]; ACO229_04000 [XRE15455.1]
CE9 (1): ACO229_26270 [XRE14627.1]
CE14 (2): ACO229_26500 (fragment) [XRE14671.1]; ACO229_25510 (McA) [XRE17445.1]
AA10 (2): ACO229_00330 [XRE14765.1]; ACO229_00325 [XRE14764.1]
CBM5+CBM5 (2): ACO229_01035 [XRE14891.1]; ACO229_12230 (fragment) [XRE17020.1]
CBM5+GH19 (1): ACO229_19515 [XRE13366.1]
CBM6 (4): ACO229_04145 [XRE15484.1]; ACO229_26650 [XRE14698.1]; ACO229_09765 [XRE16549.1]; ACO229_26660 [XRE14700.1]
CBM6+CBM108 (1): ACO229_09790 [XRE16554.1]
CBM6+CBM6 (1): ACO229_11330 [XRE17342.1]
CBM12+GH18 (1): ACO229_12205 [XRE17015.1]
CBM12+GH5 (1): ACO229_13660 [XRE12247.1]
CBM13 (1): ACO229_08330 [XRE16275.1]
CBM13+GH18 (1): ACO229_05410 [XRE15723.1]
CBM13+GH55 (1): ACO229_17340 [XRE12948.1]
CBM22+CE4+CBM22+GH10+CBMnc+CBM9+CBM5+CBM5 (1): ACO229_25210 (fragment) [XRE17443.1]
CBM22+GH62 (1): ACO229_07710 [XRE16154.1]
CBM32 (2): ACO229_04680 [XRE15588.1]; ACO229_19530 [XRE13369.1]
CBM32+CBM32+GH16 (1): ACO229_23870 [XRE14181.1]
CBM32+CBM32+GH87 (2): ACO229_25160 [XRE14419.1]; ACO229_03985 [XRE15452.1]
CBM32+GH158+CBM32 (1): ACO229_19525 [XRE13368.1]
CBM32+GH55 (1): ACO229_19535 [XRE13370.1]
CBM35 (2): ACO229_04155 [XRE15486.1]; ACO229_26620 [XRE14693.1]
CBM35+CBM35+CBM35+GH87 (1): ACO229_07950 [XRE16201.1]
CBM48+GH13 (5): ACO229_04865 (GlgX) [XRE15625.1]; ACO229_04860 (fragment) [XRE15624.1]; ACO229_26410 (GlgB) [XRE14654.1]; ACO229_26540 (GlgX) [XRE14679.1]; ACO229_02850 (TreZ) [XRE15237.1]
CBM50 (2): ACO229_12735 [XRE17117.1]; ACO229_16990 [XRE12880.1]
CBM50+CBM50 (3): ACO229_03705 [XRE15396.1]; ACO229_06605 [XRE15945.1]; ACO229_22095 [XRE13857.1]
CBM67+GH78 (1): ACO229_04055 [XRE15466.1]
CBM91 (1): ACO229_16320 [XRE12754.1]

Together, these records describe Promicromonospora sp. MS192.